Gut microbiome atlas model msp_0664: Riboflavin metabolism
Organism: unclassified Ruminococcaceae (metagenomic species pangenome msp_0664)
6 reactions.
The model file names no subsystems; reactions are grouped by the subsystem or pathway that their identifiers have in BiGG, VMH, KEGG or MetaCyc, so a group may be only a fragment of its pathway.

- 2 6-7-Dimethyl-8--1-D-ribityllumazine → Riboflavin + 4--1-D-Ribitylamino-5-aminouracil in the cytosol. 6,7-Dimethyl-8-(1-D-ribityl)lumazine:6,7-dimethyl-8-(1-D-ribityl) (EC 2.5.1.9), no gene assigned.
- ATP + Riboflavin → ADP + FMN in the cytosol. ATP:riboflavin 5'-phosphotransferase (EC 2.7.1.26), no gene assigned.
- AMP + FMN → H2O + FAD in the cytosol. FAD nucleotidohydrolase (EC 3.6.1.9, 3.6.1.18), no gene assigned.
- ATP + FMN → PPi + FAD in the cytosol. ATP:FMN adenylyltransferase (EC 2.7.7.2), no gene assigned.
- NADPH + H+ + 5-Amino-6--5-phosphoribosylaminouracil → NADP + 5-Amino-6--5-phosphoribitylaminouracil in the cytosol. 5-amino-6-(5-phosphoribitylamino)uracil:NADP+ 1'-oxidoreductase (EC 1.1.1.193), no gene assigned.
- H2O + 5-Amino-6--5-phosphoribitylaminouracil → Phosphate + H+ + 4--1-D-Ribitylamino-5-aminouracil in the cytosol. pyrimidine phosphatase (EC 3.1.3.-), no gene assigned.